m-cresol degradation in Corynebacterium pseudopelargi
Subsystem of Corynebacterium-Pseudopelargi (paromita98/RECONSTRUCTION-OF-GENOME-SCALE-METABOLIC-MODEL), a genome-scale metabolic model of Corynebacterium pseudopelargi. It holds 18 reactions and 2 genes.

reaction | equation | compartment | EC | gene rule | PMID
rxn00958_c0: 4-Hydroxybenzaldehyde:NADP+ oxidoreductase | H2O + NADP + p-Hydroxybenzaldehyde <-> 2 H+ + NADPH + 4-Hydroxybenzoate | cytosol | 1.2.1.7 | - | -
rxn01293_c0: Aromatic alcohol:NAD+ oxidoreductase | NAD + Phenylcarbinol <-> H+ + NADH + Benzaldehyde | cytosol | 1.1.1.90 | - | -
rxn01033_c0: benzaldehyde:NADP+ oxidoreductase | H2O + NADP + Benzaldehyde <-> 2 H+ + NADPH + Benzoate | cytosol | 1.2.1.7 | - | -
rxn01597_c0: cyclohexanol:NAD+ oxidoreductase | H+ + NADH + Cyclohexanone <-> NAD + Hexalin | cytosol | 1.1.1.90 | - | -
rxn01902_c0: Phenylethylalcohol:NAD+ oxidoreductase | NAD + 2-phenylethanol <-> H+ + NADH + alpha-Tolualdehyde | cytosol | 1.1.1.90 | - | -
rxn02996_c0: 4-Hydroxyphenylethanol:NAD+ oxidoreductase | NAD + Tyrosol <-> H+ + NADH + 4-Hydroxyphenylacetaldehyde | cytosol | 1.1.1.90 | - | -
rxn03547_c0: p-Cumic alcohol:NAD+ oxidoreductase | NAD + p-Cumic alcohol <-> H+ + NADH + Cuminaldehyde | cytosol | 1.1.1.90 | - | -
rxn03594_c0: 4-Methylbenzyl alcohol:NAD+ oxidoreductase | NAD + 4-Tolylcarbinol <-> H+ + NADH + p-Tolualdehyde | cytosol | 1.1.1.90 | - | -
rxn03601_c0: p-Methylbenzaldehyde:NADP+ oxidoreductase | H2O + NADP + p-Tolualdehyde <-> 2 H+ + NADPH + Toluate | cytosol | 1.2.1.28 | NZ_CP033898_1_1668525_1667101 | -
rxn12782_c0: Benzaldehyde dehydrogenase | H2O + NAD + p-Tolualdehyde <-> 2 H+ + NADH + Toluate | cytosol | 1.2.1.7 | - | -
rxn03649_c0: Benzyl alcohol dehydrogenase | NAD + 3-methylbenzylalcohol <-> H+ + NADH + m-Tolualdehyde | cytosol | 1.1.1.90 | - | -
rxn03935_c0: rxn03935 | H2O + NADP + m-Tolualdehyde <-> 2 H+ + NADPH + m-toluate | cytosol | 1.2.1.28 | NZ_CP033898_1_1668525_1667101 | -
rxn12781_c0: Benzaldehyde dehydrogenase | H2O + NAD + m-Tolualdehyde <-> 2 H+ + NADH + m-toluate | cytosol | 1.2.1.7 | - | -
rxn03650_c0: rxn03650 | NAD + 2-Methylbenzyl alcohol <-> H+ + NADH + o-Tolualdehyde | cytosol | 1.1.1.90 | - | -
rxn03934_c0: rxn03934 | H2O + NADP + o-Tolualdehyde <-> 2 H+ + NADPH + o-Toluate | cytosol | 1.2.1.28 | NZ_CP033898_1_1668525_1667101 | -
rxn07481_c0: 3-hydroxybenzaldehyde:NADP+ oxidoreductase | H2O + NADP + 3-Hydroxybenzaldehyde <-> 2 H+ + NADPH + 3-Hydroxybenzoate | cytosol | 1.2.1.7 | - | -
rxn01189_c0: 3-hydroxybenzoate,NADPH:oxygen oxidoreductase (4-hydroxylating) | H+ + O2 + NADPH + 3-Hydroxybenzoate -> H2O + NADP + Protocatechuate | cytosol | 1.14.13.23 | NZ_CP033898_1_1736677_1734839 | -
rxn01884_c0: 3-hydroxybenzoate,NADH:oxygen oxidoreductase (6-hydroxylating) | H+ + O2 + NADH + 3-Hydroxybenzoate -> H2O + NAD + Gentisate | cytosol | 1.14.13.24 | - | -

Genes: NZ_CP033898_1_1736677_1734839, NZ_CP033898_1_1668525_1667101